Lysine degradation in Photobacterium phosphoreum
Subsystem of Photobacterium_phosphoreum_MAG_03_testmultiplegenomes (TheMEMOLab/SalmonMicrobialGenomeAtlas_SMGA), a genome-scale metabolic model of Photobacterium phosphoreum. It holds 4 reactions and 3 genes.
The model file names no subsystems; reactions are grouped by the subsystem or pathway that their identifiers have in BiGG, VMH, KEGG or MetaCyc, so a group may be only a fragment of its pathway.

- L-Lysine <-> (3S)-3,6-Diaminohexanoate in the cytosol. L Lysine 2 3 aminomutase (EC 5.4.3.2), encoded by Photobacterium_phosphoreum_MAG_03__testmultiplegenomes.RAST.CDS.1844.
- H+ + L-Lysine -> CO2 + 1,5-Diaminopentane in the cytosol. L lysine carboxy lyase cadaverine forming (EC 4.1.1.18), encoded by Photobacterium_phosphoreum_MAG_03__testmultiplegenomes.RAST.CDS.3885.
- H+ + NADH + Crotonoyl-CoA -> NAD+ + Butanoyl-CoA in the cytosol. Butanoyl CoA acceptor 2 3 oxidoreductase (EC 1.3.1.44, 1.3.8.1), encoded by Photobacterium_phosphoreum_MAG_03__testmultiplegenomes.RAST.CDS.3590.
- 6-Amino-2-oxohexanoate -> H2O + H+ + Delta1-Piperideine-2-carboxylate in the cytosol. R04175, encoded by unknown gene.

Genes: Photobacterium_phosphoreum_MAG_03__testmultiplegenomes.RAST.CDS.1844, Photobacterium_phosphoreum_MAG_03__testmultiplegenomes.RAST.CDS.3885, Photobacterium_phosphoreum_MAG_03__testmultiplegenomes.RAST.CDS.3590